Tetrahydrofolate interconversion in Arenimonas oryziterrae DSM 21050 = YC6267

Class: One-carbon metabolism. Proteins placed by automatic annotation (unreviewed entries).

Member: glycine hydroxymethyltransferase (EC 2.1.2.1). Genes: glyA (N789_11475, A0A091AS62)
  (6R)-5,10-methylene-5,6,7,8-tetrahydrofolate + glycine + H2O = (6S)-5,6,7,8-tetrahydrofolate + L-serine [RHEA:15481]
Member: methylenetetrahydrofolate reductase (NADH) (EC 1.5.1.54); methylenetetrahydrofolate reductase [NAD(P)H] (EC 1.5.1.20). Genes: N789_09750 (A0A091AY37)
  (6S)-5-methyl-5,6,7,8-tetrahydrofolate + NAD(+) = (6R)-5,10-methylene-5,6,7,8-tetrahydrofolate + NADH + H(+) [RHEA:19821]
Member: methylenetetrahydrofolate dehydrogenase (NADP(+)) (EC 1.5.1.5); methenyltetrahydrofolate cyclohydrolase (EC 3.5.4.9). Genes: folD (N789_12385, A0A091AU83)
  (6R)-5,10-methylene-5,6,7,8-tetrahydrofolate + NADP(+) = (6R)-5,10-methenyltetrahydrofolate + NADPH [RHEA:22812]
  (6R)-5,10-methenyltetrahydrofolate + H2O = (6R)-10-formyltetrahydrofolate + H(+) [RHEA:23700]
